Target: A0A8I6ALU7
Organism: Rattus norvegicus (translated from human by orthology)
Evidence: text mining, prediction, high-throughput screens or automatic expansion of pathway diagrams; not curated as such by hand
Identifier: A0A8I6ALU7

Text-mined or predicted regulation:
- E2f4 regulates transcription of A0A8I6ALU7 [HTRIdb, PAZAR, DoRothEA confidence D; PMID 17531812]
- Transcription factors without a cited paper, each regulates transcription of A0A8I6ALU7: A0A8I5ZMQ8, Egr1, Fos, Hnf4a [PAZAR, DoRothEA confidence D]; A6HJ62, A6JX14, Atf7, Cebpd, Foxk2, Hmbox1, Pknox1, Sox6, Zeb2, Zfp318, Zfp644, Zfp658 [ReMap, DoRothEA confidence D]; Foxa1 [ENCODE-proximal, PAZAR, DoRothEA confidence D]; Nfkb1 [ENCODE-distal]